Pathway: Sphingolipid metabolism - Fervidibacter sacchari
KEGG pathway fsh00600
Organism: Fervidibacter sacchari (Prokaryotes > Bacteria > Bacteria incertae sedis > Fervidibacter)
Genes are placed on KEGG's reference pathway by orthology. The organism may not use every step.
Class: Metabolism > Lipid metabolism

Reactions
* Digalactosylceramide => Galactosylceramide. Digalactosylceramide + H2O <=> Galactosylceramide + D-Galactose (R04019, EC 3.2.1.22). Catalysed by alpha-galactosidase: Q2T83_06375.
* alpha-D-Galactosyl-(1->4)-beta-D-galactosyl-(1->4)-beta-D-glucosyl-(1<->1)-ceramide => Lactosylceramide. alpha-D-Galactosyl-(1->4)-beta-D-galactosyl-(1->4)-beta-D-glucosyl-(1<->1)-ceramide + H2O <=> D-Galactose + Lactosylceramide (R03618, EC 3.2.1.22). Catalysed by alpha-galactosidase: Q2T83_06375.
